# Selenocompound metabolism - Hymenobacter busanensis
KEGG pathway hbn00450
Organism: Hymenobacter busanensis (Prokaryotes > Bacteria > Bacteroidota > Hymenobacter)
The steps and any description are KEGG's general ones. This genome's genes are matched to them by orthology.
Only part of this genome's gene assignments is listed here.
Class: Metabolism > Metabolism of other amino acids

Reactions:
Hydrogen selenide => Selenophosphoric acid. ATP + Hydrogen selenide + H2O <=> AMP + Selenophosphoric acid + Orthophosphate (R03595, EC 2.7.9.3). Catalysed by selenide, water dikinase: selD (GUY19_15845).
Se-Methyl-L-selenocysteine => Methaneselenol. Se-Methyl-L-selenocysteine + H2O <=> Pyruvate + Ammonia + Methaneselenol (R09366, EC 4.4.1.1). Catalysed by cystathionine gamma-lyase: GUY19_18370.
Selenohomocysteine => L-Selenomethionine. Selenohomocysteine + 5-Methyltetrahydropteroyltri-L-glutamate <=> L-Selenomethionine + Tetrahydropteroyltri-L-glutamate (R09365, EC 2.1.1.13). Catalysed by 5-methyltetrahydrofolate--homocysteine methyltransferase: metH (GUY19_13680).
L-Selenomethionine => Methaneselenol. L-Selenomethionine + H2O <=> Methaneselenol + Ammonia + 2-Oxobutanoate (R04770, EC 4.4.1.1). Catalysed by cystathionine gamma-lyase: GUY19_18370.
L-Selenomethionine => Selenomethionyl-tRNA(Met). ATP + L-Selenomethionine + tRNA(Met) <=> AMP + Diphosphate + Selenomethionyl-tRNA(Met) (R04773, EC 6.1.1.10). Catalysed by methionyl-tRNA synthetase: metG (GUY19_09340).
